# Cysteine and methionine metabolism - Vibrio natriegens
KEGG pathway vna00270
Organism: Vibrio natriegens (Prokaryotes > Bacteria > other Gammaproteobacteria > Vibrio)
The steps and any description are KEGG's general ones. This genome's genes are matched to them by orthology.
Only part of this genome's gene assignments is listed here.
Class: Metabolism > Amino acid metabolism

Cysteine and methionine are sulfur-containing amino acids. Cysteine is synthesized from serine through different pathways in different organism groups. In bacteria and plants, cysteine is converted from serine (via acetylserine) by transfer of hydrogen sulfide. In animals, methionine-derived homocysteine is used as sulfur source and its condensation product with serine (cystathionine) is converted to cysteine. Cysteine is metabolized to pyruvate in multiple routes. Methionine is an essential amino acid, which animals cannot synthesize. In bacteria and plants, methionine is synthesized from aspartate. S-Adenosylmethionine (SAM), synthesized from methionine and ATP, is a methyl group donor in many important transfer reactions including DNA methylation for regulation of gene expression. SAM may also be used to regenerate methionine in the methionine salvage pathway.

## Methionine biosynthesis, aspartate => homoserine => methionine (module M00017, complete in this genome)
1) L-Aspartate => 4-Phospho-L-aspartate. ATP + L-Aspartate <=> ADP + 4-Phospho-L-aspartate (R00480, EC 2.7.2.4). Catalysed by aspartate kinase: PN96_00270, PN96_01145, PN96_05230; bifunctional aspartokinase / homoserine dehydrogenase 1: thrA (PN96_11055); bifunctional aspartokinase / homoserine dehydrogenase 2: metL (PN96_14770).
2) 4-Phospho-L-aspartate => L-Aspartate 4-semialdehyde. L-Aspartate 4-semialdehyde + Orthophosphate + NADP+ <=> 4-Phospho-L-aspartate + NADPH + H+ (R02291, EC 1.2.1.11). Catalysed by aspartate-semialdehyde dehydrogenase: PN96_02900, PN96_03170.
3) L-Aspartate 4-semialdehyde <=> L-Homoserine. L-Homoserine + NAD+ <=> L-Aspartate 4-semialdehyde + NADH + H+ (R01773, EC 1.1.1.3). Catalysed by bifunctional aspartokinase / homoserine dehydrogenase 1: thrA; bifunctional aspartokinase / homoserine dehydrogenase 2: metL. Alternatively: L-Homoserine + NADP+ <=> L-Aspartate 4-semialdehyde + NADPH + H+ (R01775, EC 1.1.1.3). Catalysed by bifunctional aspartokinase / homoserine dehydrogenase 1: thrA; bifunctional aspartokinase / homoserine dehydrogenase 2: metL.
4) L-Homoserine <=> O-Succinyl-L-homoserine. Succinyl-CoA + L-Homoserine <=> CoA + O-Succinyl-L-homoserine (R01777, EC 2.3.1.46). Catalysed by homoserine O-succinyltransferase/O-acetyltransferase: PN96_05065.
5) O-Succinyl-L-homoserine => L-Cystathionine. O-Succinyl-L-homoserine + L-Cysteine <=> L-Cystathionine + Succinate (R03260, EC 2.5.1.48). Catalysed by cystathionine gamma-synthase: PN96_14765.
6) From the product of step 3: L-Homoserine => O-Phospho-L-homoserine. ATP + L-Homoserine <=> ADP + O-Phospho-L-homoserine (R01771, EC 2.7.1.39). Catalysed by homoserine kinase: PN96_11050.
7) O-Phospho-L-homoserine => L-Cystathionine. Reaction R13363.
8) L-Cystathionine => L-Homocysteine. L-Cystathionine + H2O <=> L-Homocysteine + Ammonia + Pyruvate (R01286, EC 4.4.1.13). Catalysed by cysteine-S-conjugate beta-lyase: PN96_07605; cysteine-S-conjugate beta-lyase: PN96_22110.
9) L-Homocysteine => L-Methionine. 5-Methyltetrahydrofolate + L-Homocysteine <=> Tetrahydrofolate + L-Methionine (R00946, EC 2.1.1.13). Catalysed by 5-methyltetrahydrofolate--homocysteine methyltransferase: PN96_00265. Alternatively: 5-Methyltetrahydropteroyltri-L-glutamate + L-Homocysteine <=> Tetrahydropteroyltri-L-glutamate + L-Methionine (R04405, EC 2.1.1.14). Catalysed by 5-methyltetrahydropteroyltriglutamate--homocysteine methyltransferase: PN96_03850, PN96_19000.

## Cysteine biosynthesis, serine => cysteine (module M00021, complete in this genome)
1) L-Serine <=> O-Acetyl-L-serine. L-Serine + Acetyl-CoA <=> O-Acetyl-L-serine + CoA (R00586, EC 2.3.1.30). Catalysed by serine O-acetyltransferase: cysE (PN96_14415).
2) O-Acetyl-L-serine + Hydrogen sulfide => L-Cysteine. O-Acetyl-L-serine + Hydrogen sulfide <=> L-Cysteine + Acetate (R00897, EC 2.5.1.47). Catalysed by cysteine synthase: PN96_08820, PN96_09510.

## Cysteine biosynthesis, methionine => cysteine (module M00609, partly present)
1) L-Methionine => S-Adenosyl-L-methionine. Orthophosphate + Diphosphate + S-Adenosyl-L-methionine <=> ATP + L-Methionine + H2O (R00177, EC 2.5.1.6). Catalysed by S-adenosylmethionine synthetase: PN96_00880.
2) S-Adenosyl-L-methionine => S-Adenosyl-L-homocysteine. Reaction R10404.
3) S-Adenosyl-L-homocysteine => S-Ribosyl-L-homocysteine. S-Adenosyl-L-homocysteine + H2O <=> S-Ribosyl-L-homocysteine + Adenine (R00194, EC 3.2.2.9). Catalysed by adenosylhomocysteine nucleosidase: PN96_11120.
4) S-Ribosyl-L-homocysteine => L-Homocysteine. S-Ribosyl-L-homocysteine <=> (S)-4,5-Dihydroxypentane-2,3-dione + L-Homocysteine (R01291, EC 4.4.1.21). Catalysed by S-ribosylhomocysteine lyase: PN96_01245.
5) L-Homocysteine => L-Cystathionine. Reaction R10305.
6) L-Cystathionine <=> L-Cysteine. Reaction R01001.

## Further reactions
  5'-Methylthioadenosine => 5-Methylthio-D-ribose. 5'-Methylthioadenosine + H2O <=> Adenine + 5-Methylthio-D-ribose (R01401, EC 3.2.2.9). Catalysed by adenosylhomocysteine nucleosidase: PN96_11120.
  5'-Methylthioadenosine => S-Methyl-5-thio-D-ribose 1-phosphate. 5'-Methylthioadenosine + Orthophosphate <=> Adenine + S-Methyl-5-thio-D-ribose 1-phosphate (R01402, EC 2.4.2.28). Catalysed by purine-nucleoside/S-methyl-5'-thioadenosine phosphorylase / adenosine deaminase: PN96_10755.
  4-Methylthio-2-oxobutanoic acid => L-Methionine. 4-Methylthio-2-oxobutanoic acid + L-Glutamate <=> L-Methionine + 2-Oxoglutarate (R07396, EC 2.6.1.57). Catalysed by aromatic-amino-acid transaminase: PN96_04195, PN96_23215.
  Methanethiol => L-Methionine. O-Acetyl-L-homoserine + Methanethiol <=> L-Methionine + Acetate (R00651, EC 2.5.1.49). Catalysed by O-acetylhomoserine (thiol)-lyase: PN96_10370.
  L-Homoserine => O-Acetyl-L-homoserine. Acetyl-CoA + L-Homoserine <=> CoA + O-Acetyl-L-homoserine (R01776, EC 2.3.1.31). Catalysed by homoserine O-succinyltransferase/O-acetyltransferase: PN96_05065.
  O-Acetyl-L-homoserine => L-Homocysteine. O-Acetyl-L-homoserine + Hydrogen sulfide <=> L-Homocysteine + Acetate (R01287, EC 2.5.1.49). Catalysed by O-acetylhomoserine (thiol)-lyase: PN96_10370.
  O-Acetyl-L-homoserine => L-Homocysteine. O-Acetyl-L-homoserine + Thiosulfate + Thioredoxin + H+ <=> L-Homocysteine + Sulfite + Thioredoxin disulfide + Acetate (R02026). Catalysed by cystathionine gamma-synthase: PN96_14765; O-acetylhomoserine (thiol)-lyase: PN96_10370.
  O-Acetyl-L-homoserine => L-Cystathionine. O-Acetyl-L-homoserine + L-Cysteine <=> L-Cystathionine + Acetate (R03217, EC 2.5.1.48). Catalysed by cystathionine gamma-synthase: PN96_14765.
  O-Succinyl-L-homoserine => 2-Oxobutanoate. O-Succinyl-L-homoserine + H2O <=> 2-Oxobutanoate + Succinate + Ammonia (R00999, EC 2.5.1.48). Catalysed by cystathionine gamma-synthase: PN96_14765.
  2-Oxobutanoate <=> (S)-2-Aminobutanoate. (S)-2-Aminobutanoate + 2-Oxoglutarate <=> 2-Oxobutanoate + L-Glutamate (R10991, EC 2.6.1.42). Catalysed by branched-chain amino acid aminotransferase: PN96_21010.
  (S)-2-Aminobutanoate => gamma-L-Glutamyl-L-2-aminobutyrate. ATP + L-Glutamate + (S)-2-Aminobutanoate <=> ADP + Orthophosphate + gamma-L-Glutamyl-L-2-aminobutyrate (R10993, EC 6.3.2.2). Catalysed by glutamate---cysteine ligase: PN96_01235.
  O-Succinyl-L-homoserine => L-Homocysteine. O-Succinyl-L-homoserine + Hydrogen sulfide <=> L-Homocysteine + Succinate (R01288, EC 2.5.1.48). Catalysed by cystathionine gamma-synthase: PN96_14765.
  L-Cysteine <=> Pyruvate. L-Cysteine + H2O <=> Hydrogen sulfide + Pyruvate + Ammonia (R00782, EC 4.4.1.13). Catalysed by cysteine-S-conjugate beta-lyase: PN96_07605; cysteine-S-conjugate beta-lyase: PN96_22110.
  3-Sulfino-L-alanine => 3-Sulfinylpyruvate. 3-Sulfino-L-alanine + 2-Oxoglutarate <=> 3-Sulfinylpyruvate + L-Glutamate (R02619, EC 2.6.1.1). Catalysed by aspartate aminotransferase: PN96_20475.
  Mercaptopyruvate => 3-Mercaptolactate. 3-Mercaptolactate + NAD+ <=> Mercaptopyruvate + NADH + H+ (R03104, EC 1.1.1.27). Catalysed by L-lactate dehydrogenase: PN96_16800.
  Mercaptopyruvate => Pyruvate. Mercaptopyruvate + Thioredoxin <=> Hydrogen sulfide + Pyruvate + Thioredoxin disulfide (R03105, EC 2.8.1.2). Catalysed by thiosulfate/3-mercaptopyruvate sulfurtransferase: PN96_18185.
  L-Cysteine <=> Mercaptopyruvate. L-Cysteine + 2-Oxoglutarate <=> Mercaptopyruvate + Glutamate (R00896, EC 2.6.1.1). Catalysed by aspartate aminotransferase: PN96_20475.
  L-Cysteate <=> 3-Sulfopyruvate. L-Cysteate + 2-Oxoglutarate <=> 3-Sulfopyruvate + L-Glutamate (R02433, EC 2.6.1.1). Catalysed by aspartate aminotransferase: PN96_20475.
  L-Cystine => Thiocysteine. L-Cystine + H2O <=> Pyruvate + Ammonia + Thiocysteine (R02408, EC 4.4.1.13). Catalysed by cysteine-S-conjugate beta-lyase: PN96_07605; cysteine-S-conjugate beta-lyase: PN96_22110.
  L-Serine => Dehydroalanine. L-Serine <=> Dehydroalanine + H2O (R00590, EC 4.3.1.17). Catalysed by L-serine dehydratase: PN96_04230, PN96_17145, PN96_22155.
  O-Phospho-L-serine <=> 3-Phosphonooxypyruvate. O-Phospho-L-serine + 2-Oxoglutarate <=> 3-Phosphonooxypyruvate + L-Glutamate (R04173, EC 2.6.1.52). Catalysed by phosphoserine aminotransferase: PN96_07345.
  3-Phosphonooxypyruvate <=> 3-Phospho-D-glycerate. 3-Phospho-D-glycerate + NAD+ <=> 3-Phosphonooxypyruvate + NADH + H+ (R01513, EC 1.1.1.95). Catalysed by D-3-phosphoglycerate dehydrogenase / 2-oxoglutarate reductase: PN96_00930.
  O-Phospho-L-serine => L-Cysteine. O-Phospho-L-serine + Hydrogen sulfide <=> L-Cysteine + Orthophosphate (R07274, EC 2.5.1.47). Catalysed by cysteine synthase: PN96_08820, PN96_09510.
  1-Aminocyclopropane-1-carboxylate => 2-Oxobutanoate. 1-Aminocyclopropane-1-carboxylate + H2O <=> 2-Oxobutanoate + Ammonia (R00997, EC 3.5.99.7). Catalysed by 1-aminocyclopropane-1-carboxylate deaminase: PN96_03810.
  L-Methionine S-oxide => L-Methionine. L-Methionine + Thioredoxin disulfide + H2O <=> L-Methionine S-oxide + Thioredoxin (R02025, EC 1.8.4.14). Catalysed by L-methionine (R)-S-oxide reductase: PN96_05575.
  (2R)-3-Sulfolactate <=> 3-Sulfopyruvate. (2R)-3-Sulfolactate + NAD+ <=> 3-Sulfopyruvate + NADH + H+ (R07136, EC 1.1.1.37). Catalysed by malate dehydrogenase: PN96_11695.

## Modules complete in this genome
  Cysteine biosynthesis, serine => cysteine (M00021)
  Methionine biosynthesis, aspartate => homoserine => methionine (M00017)
